S-adenosylmethioninamine biosynthesis in Cohnella zeiphila

Class: Amine and polyamine biosynthesis. Proteins placed by automatic annotation (unreviewed entries).

Sub-pathway: S-adenosylmethioninamine from S-adenosyl-L-methionine
Step 1 of 1: adenosylmethionine decarboxylase (EC 4.1.1.50). Genes: speH (H7C18_00080, A0A7X0VTM0)
  S-adenosyl-L-methionine + H(+) = S-adenosyl 3-(methylsulfanyl)propylamine + CO2 [RHEA:15981]
